Molybdopterin biosynthesis in Micrococcus luteus NCTC 2665

Genome GCF_000023205.1 (Actinomycetota); 1 of 12 orthologous groups present.

- ThiF, Molybdopterin biosynthesis adenylyltransferase (COG0476; EC 2.7.7.80): MLUT_RS15520 (WP_010079033.1, 398 aa)
Not found in this genome: ModA (COG0725), ModB (COG4149), ModC (COG4148), MoaA (COG2896), MoaC (COG0315), MoaE (COG0314), MoaD (COG1977), MobA (COG0746), MobB (COG1763), MoeA (COG0303), MoaB (COG0521)
